Isopentenyl diphosphate biosynthesis via DXP pathway in Lichenibacterium ramalinae

Class: Isoprenoid biosynthesis. Proteins placed by automatic annotation (unreviewed entries).

Sub-pathway: isopentenyl diphosphate from 1-deoxy-D-xylulose 5-phosphate
Step 1 of 6: 1-deoxy-D-xylulose-5-phosphate reductoisomerase (EC 1.1.1.267). Genes: dxr (D3272_08960, A0A4Q2RED2)
  2-C-methyl-D-erythritol 4-phosphate + NADP(+) = 1-deoxy-D-xylulose 5-phosphate + NADPH + H(+) [RHEA:13717]
Step 3 of 6: 4-(cytidine 5'-diphospho)-2-C-methyl-D-erythritol kinase (EC 2.7.1.148). Genes: ispE (D3272_17080, A0A4V1RIE3)
  4-CDP-2-C-methyl-D-erythritol + ATP = 4-CDP-2-C-methyl-D-erythritol 2-phosphate + ADP + H(+) [RHEA:18437]
Step 4 of 6: 2-C-methyl-D-erythritol 2,4-cyclodiphosphate synthase (EC 4.6.1.12); 2-C-methyl-D-erythritol 4-phosphate cytidylyltransferase (EC 2.7.7.60). Genes: ispDF (D3272_11245, A0A4Q2RCW5)
  4-CDP-2-C-methyl-D-erythritol 2-phosphate = 2-C-methyl-D-erythritol 2,4-cyclic diphosphate + CMP [RHEA:23864]
  2-C-methyl-D-erythritol 4-phosphate + CTP + H(+) = 4-CDP-2-C-methyl-D-erythritol + diphosphate [RHEA:13429]
Step 5 of 6: (E)-4-hydroxy-3-methylbut-2-enyl-diphosphate synthase (flavodoxin) (EC 1.17.7.3). Genes: ispG (D3272_16075, A0A4Q2RBG3)
  (2E)-4-hydroxy-3-methylbut-2-enyl diphosphate + oxidized [flavodoxin] + H2O + 2 H(+) = 2-C-methyl-D-erythritol 2,4-cyclic diphosphate + reduced [flavodoxin] [RHEA:43604]
Step 6 of 6: 4-hydroxy-3-methylbut-2-enyl diphosphate reductase (EC 1.17.7.4). Genes: ispH (D3272_06455, A0A4Q2RHZ0)
  isopentenyl diphosphate + 2 oxidized [2Fe-2S]-[ferredoxin] + H2O = (2E)-4-hydroxy-3-methylbut-2-enyl diphosphate + 2 reduced [2Fe-2S]-[ferredoxin] + 2 H(+) [RHEA:24488]
  dimethylallyl diphosphate + 2 oxidized [2Fe-2S]-[ferredoxin] + H2O = (2E)-4-hydroxy-3-methylbut-2-enyl diphosphate + 2 reduced [2Fe-2S]-[ferredoxin] + 2 H(+) [RHEA:24825]
Step 6 of 6: 4-hydroxy-3-methylbut-2-enyl diphosphate reductase (EC 1.17.7.4). Genes: ispH (D3272_00335, A0A4Q2RJV8)
  dimethylallyl diphosphate + 2 oxidized [2Fe-2S]-[ferredoxin] + H2O = (2E)-4-hydroxy-3-methylbut-2-enyl diphosphate + 2 reduced [2Fe-2S]-[ferredoxin] + 2 H(+) [RHEA:24825]
  isopentenyl diphosphate + 2 oxidized [2Fe-2S]-[ferredoxin] + H2O = (2E)-4-hydroxy-3-methylbut-2-enyl diphosphate + 2 reduced [2Fe-2S]-[ferredoxin] + 2 H(+) [RHEA:24488]
